One subsystem of 187982.4 (emmamglass/ProbioticsAndWomensHealth), a genome-scale metabolic model of Amycolatopsis palatopharyngis: 15 reactions and 26 genes.
The model file names no subsystems; reactions are grouped by the subsystem or pathway that their identifiers have in BiGG, VMH, KEGG or MetaCyc, so a group may be only a fragment of its pathway.
Identifiers like sgd:ELQ87_04890 are KEGG genes, often of other species, which seem to stand in for this genome's matching genes.

- UDPglucuronate <-> UDPgalacturonate in the cytosol. UDP glucuronic epimerase (EC 5.1.3.6), encoded by sgd:ELQ87_04890 or deo:CAY53_10930.
- D-Glucoside + H2O <-> ROH + D-Glucose in the cytosol. D-Glucoside glucohydrolase (EC 3.2.1.21), encoded by noa:BKM31_32915 or now:GBF35_11770 or xhy:FZ025_16700 or aoi:AORI_0077 or salh:HMF8227_00894.
- CELB + H2O <-> 2 beta-D-Glucose in the cytosol. Cellobiose Glucohydrolase (EC 3.2.1.21), encoded by noa:BKM31_32915 or now:GBF35_11770 or xhy:FZ025_16700 or aoi:AORI_0077 or salh:HMF8227_00894.
- Amylose + Glucose-1-phosphate <-> Starch + Phosphate in the cytosol. 1,4-alpha-D-Glucan:orthophosphate alpha-D-glucosyltransferase (EC 2.4.1.1), encoded by mlu:Mlut_11750 or let:O77CONTIG1_04657 or pmad:BAY61_24320.
- Maltose + H2O <-> 2 ALPHA-D-GLUCOSE in the cytosol. maltose glucohydrolase (EC 3.2.1.20), encoded by arn:CGK93_23260 or dco:SAMEA4475696_1400 or aab:A4R43_38845.
- beta-D-Glucose 1-phosphate + ALPHA-D-GLUCOSE -> Phosphate + TRHL in the cytosol. Alpha,Alpha-Trehalose:Orthophosphate Beta-D-Glucosyltransferase (EC 2.4.1.64), encoded by pmad:BAY61_23185.
- Trehalose 6-phosphate + H2O <-> TRHL + Phosphate in the cytosol. R06228 (EC 3.1.3.12), encoded by cmd:B841_11065 or nfa:NFA_4460 or cmq:B840_10780 or nod:FOH10_28950 or sur:STAUR_1866.
- TRHL + Protein N-pros-phosphohistidine <-> Trehalose 6-phosphate + Protein histidine in the cytosol. rxn11965 (EC 2.7.1.69), encoded by amyc:CU254_11390.
- UDP-glucose + 6-O-phosphonato-alpha-D-glucopyranose <-> UDP + Trehalose 6-phosphate in the cytosol. Udpglucose:D-Glucose-6-Phosphate 1-Alpha-D-Glucosyltransferase, Nucleus (EC 2.4.1.15), encoded by pmad:BAY61_28675.
- Maltose + Protein N-pros-phosphohistidine <-> maltose-6-phosphate + Protein histidine in the cytosol. Protein-N(pai)-phosphohistidine:sugar N(pai)-phosphotransferase (EC 2.7.1.69), encoded by amyc:CU254_11390.
- H2O + Sucrose <-> FRUCTOSE + ALPHA-D-GLUCOSE in the cytosol. R06088 (EC 3.2.1.20, 3.2.1.26, 3.2.1.48), encoded by arn:CGK93_23260 or dco:SAMEA4475696_1400 or aab:A4R43_38845 or ace:Acel_1363.
- ATP + FRUCTOSE <-> ADP + H+ + 6-O-phosphonato-beta-D-fructofuranose in the cytosol. Hexokinase (EC 2.7.1.1, 2.7.1.4), encoded by aab:A4R43_25540.
- 6-Phosphosucrose + H2O <-> D-glucose-6-phosphate + D-Fructose in the cytosol. Beta-Fructofuranosidase (EC 3.2.1.26), encoded by ace:Acel_1363.
- beta-D-Glucose 1-phosphate <-> beta-D-Glucose 6-phosphate in the cytosol. beta-D-Glucose 1-phosphate 1,6-phosphomutase (EC 5.4.2.6), encoded by tbh:Tbon_00840 or tau:Tola_2149.
- CTP + Glucose-1-phosphate <-> CDP-glucose + PPi in the cytosol. Ctp:Alpha-D-Glucose-1-Phosphate Cytidylyltransferase (EC 2.7.7.33), encoded by amq:AMETH_0507.

Subsystem: Starch and sucrose metabolism